Organism: Aeromonas salmonicida subsp. pectinolytica 34mel. Proteins placed by automatic annotation (unreviewed entries).

Sub-pathway: L-asparagine from L-aspartate (ammonia route)
Step 1 of 1: aspartate--ammonia ligase (EC 6.3.1.1). Genes: asnA (Asalp_42440, T0PAD2)
  L-aspartate + NH4(+) + ATP = L-asparagine + AMP + diphosphate + H(+) [RHEA:11372]

Pathway: L-asparagine biosynthesis (amino-acid biosynthesis) in Aeromonas salmonicida subsp. pectinolytica 34mel.
